DTDP-L-rhamnose biosynthesis in Qipengyuania vulgaris

Class: Carbohydrate biosynthesis. Proteins placed by automatic annotation (unreviewed entries).

Member: dTDP-4-dehydrorhamnose 3,5-epimerase (EC 5.1.3.13). Genes: rfbC (GRI69_04355, A0A844XQG0)
  dTDP-4-dehydro-6-deoxy-alpha-D-glucose = dTDP-4-dehydro-beta-L-rhamnose [RHEA:16969]
Member: dTDP-4-dehydrorhamnose reductase (EC 1.1.1.133). Genes: rfbD (GRI69_04345, A0A844XMT8)
  dTDP-beta-L-rhamnose + NADP(+) = dTDP-4-dehydro-beta-L-rhamnose + NADPH + H(+) [RHEA:21796]
